Protein glycosylation in Copsychus sechellarum

Class: Protein modification. Proteins placed by automatic annotation (unreviewed entries).

Member: alpha-1,6-mannosyl-glycoprotein 2-beta-N-acetylglucosaminyltransferase (EC 2.4.1.143). Genes: Mgat2 (COPSEC_R15310, A0A851V337)
  an N(4)-{beta-D-GlcNAc-(1->2)-alpha-D-Man-(1->3)-[alpha-D-Man-(1->6)]-beta-D-Man-(1->4)-beta-D-GlcNAc-(1->4)-beta-D-GlcNAc}-L-asparaginyl-[protein] + UDP-N-acetyl-alpha-D-glucosamine = N(4)-{beta-D-GlcNAc-(1->2)-alpha-D-Man-(1->3)-[beta-D-GlcNAc-(1->2)-alpha-D-Man-(1->6)]-beta-D-Man-(1->4)-beta-D-GlcNAc-(1->4)-beta-D-GlcNAc}-L-asparaginyl-[protein] + UDP + H(+) [RHEA:12941]
Member: glycoprotein 6-alpha-L-fucosyltransferase (EC 2.4.1.68). Genes: Fut8 (COPSEC_R08282, A0A851V5N0)
  N(4)-{beta-D-GlcNAc-(1->2)-alpha-D-Man-(1->3)-[beta-D-GlcNAc-(1->2)-alpha-D-Man-(1->6)]-beta-D-Man-(1->4)-beta-D-GlcNAc-(1->4)-beta-D-GlcNAc}-L-asparaginyl-[protein] + GDP-beta-L-fucose = an N(4)-{beta-D-GlcNAc-(1->2)-alpha-D-Man-(1->3)-[beta-D-GlcNAc-(1->2)-alpha-D-Man-(1->6)]-beta-D-Man-(1->4)-beta-D-GlcNAc-(1->4)-[alpha-L-Fuc-(1->6)]-beta-D-GlcNAc}-L-asparaginyl-[protein] + GDP + H(+) [RHEA:12985]
Member: dolichyldiphosphatase (EC 3.6.1.43). Genes: Dolpp1 (COPSEC_R04363, A0A851VIK1)
  a di-trans,poly-cis-dolichyl diphosphate + H2O = a di-trans,poly-cis-dolichyl phosphate + phosphate + H(+) [RHEA:14385]
Member: xylosylprotein 4-beta-galactosyltransferase (EC 2.4.1.133). Genes: B4galt7 (COPSEC_R08724, A0A851VEG8)
  3-O-(beta-D-xylosyl)-L-seryl-[protein] + UDP-alpha-D-galactose = 3-O-(beta-D-galactosyl-(1->4)-beta-D-xylosyl)-L-seryl-[protein] + UDP + H(+) [RHEA:15297]
Member: N-acetylgalactosaminide beta-1,3-galactosyltransferase (EC 2.4.1.122). Genes: C1galt1 (COPSEC_R08496, A0A851V0H8), C1galt1a (COPSEC_R06737, A0A851VT04)
  an N-acetyl-alpha-D-galactosaminyl derivative + UDP-alpha-D-galactose = a beta-D-galactosyl-(1->3)-N-acetyl-alpha-D-galactosaminyl derivative + UDP + H(+) [RHEA:15621]
Member: alpha-1,6-mannosyl-glycoprotein 6-beta-N-acetylglucosaminyltransferase (EC 2.4.1.155). Genes: Mgat5 (COPSEC_R08010, A0A851VSP5)
  N(4)-{beta-D-GlcNAc-(1->2)-[beta-D-GlcNAc-(1->4)]-alpha-D-Man-(1->3)-[beta-D-GlcNAc-(1->2)-alpha-D-Man-(1->6)]-beta-D-Man-(1->4)-beta-D-GlcNAc-(1->4)-beta-D-GlcNAc}-L-asparaginyl-[protein] + UDP-N-acetyl-alpha-D-glucosamine = N(4)-{beta-D-GlcNAc-(1->2)-[beta-D-GlcNAc-(1->4)]-alpha-D-Man-(1->3)-[beta-D-GlcNAc-(1->2)-[beta-D-GlcNAc-(1->6)]-alpha-D-Man-(1->6)]-beta-D-Man-(1->4)-beta-D-GlcNAc-(1->4)-beta-D-GlcNAc}-L-asparaginyl-[protein] + UDP + H(+) [RHEA:16921]
Member: dolichyl-phosphate-mannose--protein mannosyltransferase (EC 2.4.1.109). Genes: Pomt1 (COPSEC_R04449, A0A851VFV6)
  a di-trans,poly-cis-dolichyl beta-D-mannosyl phosphate + L-seryl-[protein] = 3-O-(alpha-D-mannosyl)-L-seryl-[protein] + a di-trans,poly-cis-dolichyl phosphate + H(+) [RHEA:17377]
  a di-trans,poly-cis-dolichyl beta-D-mannosyl phosphate + L-threonyl-[protein] = 3-O-(alpha-D-mannosyl)-L-threonyl-[protein] + a di-trans,poly-cis-dolichyl phosphate + H(+) [RHEA:53396]
Member: N-acetyllactosamine synthase (EC 2.4.1.90). Genes: B4galt2 (COPSEC_R05348, A0A851VHJ3), B4galt1 (COPSEC_R11810, A0A851VYU0), B4galt4 (COPSEC_R05027, A0A851VZV1)
  N-acetyl-D-glucosamine + UDP-alpha-D-galactose = beta-D-galactosyl-(1->4)-N-acetyl-D-glucosamine + UDP + H(+) [RHEA:17745]
Member: dolichyl-phosphate beta-D-mannosyltransferase (EC 2.4.1.83). Genes: Dpm1 (COPSEC_R09889, A0A851VS39)
  a di-trans,poly-cis-dolichyl phosphate + GDP-alpha-D-mannose = a di-trans,poly-cis-dolichyl beta-D-mannosyl phosphate + GDP [RHEA:21184]
Member: dolichyl-diphosphooligosaccharide--protein glycotransferase (EC 2.4.99.18). Genes: Stt3b (COPSEC_R04339, A0A851V785), Stt3a (COPSEC_R06421, A0A851VT57)
  a di-trans,poly-cis-dolichyl diphosphooligosaccharide + L-asparaginyl-[protein] = N(4)-(oligosaccharide-(1->4)-N-acetyl-beta-D-glucosaminyl-(1->4)-N-acetyl-beta-D-glucosaminyl)-L-asparaginyl-[protein] + a di-trans,poly-cis-dolichyl diphosphate + H(+) [RHEA:22980]
Member: galactosylgalactosylxylosylprotein 3-beta-glucuronosyltransferase (EC 2.4.1.135). Genes: B3gat1_1 (COPSEC_R06845, A0A851VLJ3), B3gat1_0 (COPSEC_R07773, A0A851VPF8), B3gat2 (COPSEC_R03016, A0A851VQ42)
  3-O-(beta-D-galactosyl-(1->3)-beta-D-galactosyl-(1->4)-beta-D-xylosyl)-L-seryl-[protein] + UDP-alpha-D-glucuronate = 3-O-(beta-D-GlcA-(1->3)-beta-D-Gal-(1->3)-beta-D-Gal-(1->4)-beta-D-Xyl)-L-seryl-[protein] + UDP + H(+) [RHEA:24168]
Member: GDP-Man:Man1GlcNAc2-PP-dolichol alpha-1,3-mannosyltransferase (EC 2.4.1.132); GDP-Man:Man2GlcNAc2-PP-dolichol alpha-1,6-mannosyltransferase (EC 2.4.1.257). Genes: Alg2 (COPSEC_R00776, A0A851V5P8)
  a beta-D-Man-(1->4)-beta-D-GlcNAc-(1->4)-alpha-D-GlcNAc-diphospho-di-trans,poly-cis-dolichol + GDP-alpha-D-mannose = an alpha-D-Man-(1->3)-beta-D-Man-(1->4)-beta-D-GlcNAc-(1->4)-alpha-D-GlcNAc-diphospho-di-trans,poly-cis-dolichol + GDP + H(+) [RHEA:29515]
  an alpha-D-Man-(1->3)-beta-D-Man-(1->4)-beta-D-GlcNAc-(1->4)-alpha-D-GlcNAc-diphospho-di-trans,poly-cis-dolichol + GDP-alpha-D-mannose = an alpha-D-Man-(1->3)-[alpha-D-Man-(1->6)]-beta-D-Man-(1->4)-beta-D-GlcNAc-(1->4)-alpha-D-GlcNAc-diphospho-di-trans,poly-cis-dolichol + GDP + H(+) [RHEA:29519]
  a beta-D-Man-(1->4)-beta-D-GlcNAc-(1->4)-alpha-D-GlcNAc-diphospho-di-trans,poly-cis-dolichol + GDP-alpha-D-mannose = an alpha-D-Man-(1->6)-beta-D-Man-(1->4)-beta-D-GlcNAc-(1->4)-alpha-D-GlcNAc-diphospho-di-trans,poly-cis-dolichol + GDP + H(+) [RHEA:79023]
  an alpha-D-Man-(1->6)-beta-D-Man-(1->4)-beta-D-GlcNAc-(1->4)-alpha-D-GlcNAc-diphospho-di-trans,poly-cis-dolichol + GDP-alpha-D-mannose = an alpha-D-Man-(1->3)-[alpha-D-Man-(1->6)]-beta-D-Man-(1->4)-beta-D-GlcNAc-(1->4)-alpha-D-GlcNAc-diphospho-di-trans,poly-cis-dolichol + GDP + H(+) [RHEA:79027]
Member: GDP-Man:Man3GlcNAc2-PP-dolichol alpha-1,2-mannosyltransferase (EC 2.4.1.131). Genes: Alg11 (COPSEC_R14666, A0A851V536)
  an alpha-D-Man-(1->3)-[alpha-D-Man-(1->6)]-beta-D-Man-(1->4)-beta-D-GlcNAc-(1->4)-alpha-D-GlcNAc-diphospho-di-trans,poly-cis-dolichol + 2 GDP-alpha-D-mannose = an alpha-D-Man-(1->2)-alpha-D-Man-(1->2)-alpha-D-Man-(1->3)-[alpha-D-Man-(1->6)]-beta-D-Man-(1->4)-beta-D-GlcNAc-(1->4)-alpha-D-GlcNAc-diphospho-di-trans,poly-cis-dolichol + 2 GDP + 2 H(+) [RHEA:29523]
Member: dolichyl-P-Man:Man5GlcNAc2-PP-dolichol alpha-1,3-mannosyltransferase (EC 2.4.1.258). Genes: Alg3 (COPSEC_R05965, A0A851V6X1)
  an alpha-D-Man-(1->2)-alpha-D-Man-(1->2)-alpha-D-Man-(1->3)-[alpha-D-Man-(1->6)]-beta-D-Man-(1->4)-beta-D-GlcNAc-(1->4)-alpha-D-GlcNAc-diphospho-di-trans,poly-cis-dolichol + a di-trans,poly-cis-dolichyl beta-D-mannosyl phosphate = an alpha-D-Man-(1->2)-alpha-D-Man-(1->2)-alpha-D-Man-(1->3)-[alpha-D-Man-(1->3)-alpha-D-Man-(1->6)]-beta-D-Man-(1->4)-beta-D-GlcNAc-(1->4)-alpha-D-GlcNAc-diphospho-di-trans,poly-cis-dolichol + a di-trans,poly-cis-dolichyl phosphate + H(+) [RHEA:29527]
Member: dolichyl-P-Man:Man7GlcNAc2-PP-dolichol alpha-1,6-mannosyltransferase (EC 2.4.1.260). Genes: Alg12 (COPSEC_R13398, A0A851V108)
  an alpha-D-Man-(1->2)-alpha-D-Man-(1->2)-alpha-D-Man-(1->3)-[alpha-D-Man-(1->2)-alpha-D-Man-(1->3)-alpha-D-Man-(1->6)]-beta-D-Man-(1->4)-beta-D-GlcNAc-(1->4)-alpha-D-GlcNAc-diphospho-di-trans,poly-cis-dolichol + a di-trans,poly-cis-dolichyl beta-D-mannosyl phosphate = an alpha-D-Man-(1->2)-alpha-D-Man-(1->2)-alpha-D-Man-(1->3)-[alpha-D-Man-(1->2)-alpha-D-Man-(1->3)-[alpha-D-Man-(1->6)]-alpha-D-Man-(1->6)]-beta-D-Man-(1->4)-beta-D-GlcNAc-(1->4)-alpha-D-GlcNAc-diphospho-di-trans,poly-cis-dolichol + a di-trans,poly-cis-dolichyl phosphate + H(+) [RHEA:29535]
Member: dolichyl-P-Glc:Man9GlcNAc2-PP-dolichol alpha-1,3-glucosyltransferase (EC 2.4.1.267). Genes: Alg6 (COPSEC_R04725, A0A851VCN8)
  an alpha-D-Man-(1->2)-alpha-D-Man-(1->2)-alpha-D-Man-(1->3)-[alpha-D-Man-(1->2)-alpha-D-Man-(1->3)-[alpha-D-Man-(1->2)-alpha-D-Man-(1->6)]-alpha-D-Man-(1->6)]-beta-D-Man-(1->4)-beta-D-GlcNAc-(1->4)-alpha-D-GlcNAc-diphospho-di-trans,poly-cis-dolichol + a di-trans,poly-cis-dolichyl beta-D-glucosyl phosphate = an alpha-D-Glc-(1->3)-alpha-D-Man-(1->2)-alpha-D-Man-(1->2)-alpha-D-Man-(1->3)-[alpha-D-Man-(1->2)-alpha-D-Man-(1->3)-[alpha-D-Man-(1->2)-alpha-D-Man-(1->6)]-alpha-D-Man-(1->6)]-beta-D-Man-(1->4)-beta-D-GlcNAc-(1->4)-alpha-D-GlcNAc-diphospho-di-trans,poly-cis-dolichol + a di-trans,poly-cis-dolichyl phosphate + H(+) [RHEA:30635]
Member: glucosylceramide beta-1,4-galactosyltransferase (EC 2.4.1.274). Genes: B4galt6 (COPSEC_R03512, A0A851UTC5), B4galt5 (COPSEC_R09888, A0A851VMW5)
  a beta-D-glucosyl-(1<->1')-N-acylsphing-4-enine + UDP-alpha-D-galactose = a beta-D-Gal-(1->4)-beta-D-Glc-(1<->1)-Cer(d18:1(4E)) + UDP + H(+) [RHEA:31495]
Member: protein O-mannose beta-1,4-N-acetylglucosaminyltransferase (EC 2.4.1.312). Genes: Pomgnt2 (COPSEC_R04287, A0A851V0E3)
  3-O-(alpha-D-mannosyl)-L-threonyl-[protein] + UDP-N-acetyl-alpha-D-glucosamine = 3-O-(N-acetyl-beta-D-glucosaminyl-(1->4)-alpha-D-mannosyl)-L-threonyl-[protein] + UDP + H(+) [RHEA:37663]
Member. Genes: B4gat1 (COPSEC_R10544, A0A851VZ29)
  3-O-[beta-D-Xyl-(1->4)-Rib-ol-P-Rib-ol-P-3-beta-D-GalNAc-(1->3)-beta-D-GlcNAc-(1->4)-(O-6-P-alpha-D-Man)]-Thr-[protein] + UDP-alpha-D-glucuronate = 3-O-[beta-D-GlcA-(1->3)-beta-D-Xyl-(1->4)-Rib-ol-P-Rib-ol-P-3-beta-D-GalNAc-(1->3)-beta-D-GlcNAc-(1->4)-(O-6-P-alpha-D-Man)]-Thr-[protein] + UDP + H(+) [RHEA:46860]
Member: polypeptide N-acetylgalactosaminyltransferase (EC 2.4.1.41). Genes: Galnt16 (COPSEC_R08318, A0A851UW46), Galnt7 (COPSEC_R01766, A0A851V213), Galntl6 (COPSEC_R01711, A0A851V584), Galnt14 (COPSEC_R14386, A0A851V9Y1), Galnt11 (COPSEC_R11396, A0A851VAZ8), Galnt10 (COPSEC_R08677, A0A851VCZ8), Galnt3 (COPSEC_R05708, A0A851VDA0), Galnt2 (COPSEC_R06834, A0A851VTV4)
  L-threonyl-[protein] + UDP-N-acetyl-alpha-D-galactosamine = a 3-O-[N-acetyl-alpha-D-galactosaminyl]-L-threonyl-[protein] + UDP + H(+) [RHEA:52424]
  L-seryl-[protein] + UDP-N-acetyl-alpha-D-galactosamine = a 3-O-[N-acetyl-alpha-D-galactosaminyl]-L-seryl-[protein] + UDP + H(+) [RHEA:23956]
Member: D-ribitol-5-phosphate cytidylyltransferase (EC 2.7.7.40). Genes: Ispd (COPSEC_R04189, A0A851V9R4)
  D-ribulose 5-phosphate + CTP + H(+) = CDP-D-ribulose + diphosphate [RHEA:53612]
  D-ribitol 5-phosphate + CTP + H(+) = CDP-L-ribitol + diphosphate [RHEA:12456]
  D-ribose 5-phosphate + CTP + H(+) = CDP-D-ribose + diphosphate [RHEA:53872]
Member. Genes: Pomgnt1 (COPSEC_R11997, A0A851VCJ3)
  3-O-(alpha-D-mannosyl)-L-threonyl-[protein] + UDP-N-acetyl-alpha-D-glucosamine = 3-O-(N-acetyl-beta-D-glucosaminyl-(1->2)-alpha-D-mannosyl)-L-threonyl-[protein] + UDP + H(+) [RHEA:54128]
Member. Genes: Fut7 (COPSEC_R04377, A0A851VFB6)
  an N-acetyl-alpha-neuraminyl-(2->3)-beta-D-galactosyl-(1->4)-N-acetyl-beta-D-glucosaminyl derivative + GDP-beta-L-fucose = an alpha-Neu5Ac-(2->3)-beta-D-Gal-(1->4)-[alpha-L-Fuc-(1->3)]-beta-D-GlcNAc derivative + GDP + H(+) [RHEA:56076]
Member: 4-galactosyl-N-acetylglucosaminide 3-alpha-L-fucosyltransferase (EC 2.4.1.152). Genes: Fut9 (COPSEC_R11003, A0A851V484)
  an N-acetyl-alpha-neuraminyl-(2->3)-beta-D-galactosyl-(1->4)-N-acetyl-beta-D-glucosaminyl derivative + GDP-beta-L-fucose = an alpha-Neu5Ac-(2->3)-beta-D-Gal-(1->4)-[alpha-L-Fuc-(1->3)]-beta-D-GlcNAc derivative + GDP + H(+) [RHEA:56076]
  a beta-D-galactosyl-(1->4)-N-acetyl-beta-D-glucosaminyl derivative + GDP-beta-L-fucose = a beta-D-galactosyl-(1->4)-[alpha-L-fucosyl-(1->3)]-N-acetyl-beta-D-glucosaminyl derivative + GDP + H(+) [RHEA:14257]
  a neolactoside nLc4Cer + GDP-beta-L-fucose = a neolactoside III(3)-alpha-Fuc-nLc4Cer + GDP + H(+) [RHEA:48376]
  an alpha-Neu5Ac-(2->3)-beta-D-Gal-(1->4)-beta-D-GlcNAc-(1->3)-beta-D-Gal-(1->4)-beta-D-GlcNAc derivative + GDP-beta-L-fucose = an alpha-Neu5Ac-(2->3)-beta-D-Gal-(1->4)-beta-D-GlcNAc-(1->3)-beta-D-Gal-(1->4)-[alpha-L-Fuc-(1->3)]-beta-D-GlcNAc derivative + GDP + H(+) [RHEA:68044]
  alpha-N-glycoloylneuraminosyl-(2->3)-beta-D-galactosyl-(1->4)-N-acetyl-beta-D-glucosaminyl-(1->3)-beta-D-galactosyl-(1->4)-N-acetyl-beta-D-glucosaminyl-(1->3)-beta-D-galactosyl-(1->4)-beta-D-glucosyl-(1<->1')-ceramide + GDP-beta-L-fucose = alpha-N-glycoloylneuraminosyl-(2->3)-beta-D-galactosyl-(1->4)-N-acetyl-beta-D-glucosaminyl-(1->3)-beta-D-galactosyl-(1->4)-[alpha-L-fucosyl-(1->3)]-N-acetyl-beta-D-glucosaminyl-(1->3)-beta-D-galactosyl-(1->4)-beta-D-glucosyl-(1<->1')-ceramide + GDP + H(+) [RHEA:48388]
  alpha-D-galactosyl-(1->3)-beta-D-galactosyl-(1->4)-N-acetyl-beta-D-glucosaminyl-(1->3)-beta-D-galactosyl-(1->4)-beta-D-glucosyl-(1<->1')-ceramide + GDP-beta-L-fucose = a neolactoside IV(3)-alpha-Gal,III(3)-alpha-Fuc-nLc4Cer + GDP + H(+) [RHEA:48380]
  an alpha-L-Fuc-(1->2)-beta-D-Gal-(1->4)-beta-D-GlcNAc derivative + GDP-beta-L-fucose = an alpha-L-Fuc-(1->2)-beta-D-Gal-(1->4)-[alpha-L-Fuc-(1->3)]-beta-D-GlcNAc derivative + GDP + H(+) [RHEA:77191]
  beta-D-Gal-(1->4)-beta-D-GlcNAc-(1->3)-beta-D-Gal-(1->4)-D-Glc + GDP-beta-L-fucose = beta-D-Gal-(1->4)-[alpha-L-Fuc-(1->3)]-beta-D-GlcNAc-(1->3)-beta-D-Gal-(1->4)-D-Glc + GDP + H(+) [RHEA:77187]
Member: 4-galactosyl-N-acetylglucosaminide 3-alpha-L-fucosyltransferase (EC 2.4.1.152). Genes: Fut4 (COPSEC_R10376, A0A851VGS2)
  an N-acetyl-alpha-neuraminyl-(2->3)-beta-D-galactosyl-(1->4)-N-acetyl-beta-D-glucosaminyl derivative + GDP-beta-L-fucose = an alpha-Neu5Ac-(2->3)-beta-D-Gal-(1->4)-[alpha-L-Fuc-(1->3)]-beta-D-GlcNAc derivative + GDP + H(+) [RHEA:56076]
  a beta-D-galactosyl-(1->4)-N-acetyl-beta-D-glucosaminyl derivative + GDP-beta-L-fucose = a beta-D-galactosyl-(1->4)-[alpha-L-fucosyl-(1->3)]-N-acetyl-beta-D-glucosaminyl derivative + GDP + H(+) [RHEA:14257]
  an alpha-Neu5Ac-(2->3)-beta-D-Gal-(1->4)-beta-D-GlcNAc-(1->3)-beta-D-Gal-(1->4)-beta-D-GlcNAc derivative + GDP-beta-L-fucose = an alpha-Neu5Ac-(2->3)-beta-D-Gal-(1->4)-beta-D-GlcNAc-(1->3)-beta-D-Gal-(1->4)-[alpha-L-Fuc-(1->3)]-beta-D-GlcNAc derivative + GDP + H(+) [RHEA:68044]
  an alpha-Neu5Ac-(2->3)-beta-D-Gal-(1->4)-beta-D-GlcNAc6S derivative + GDP-beta-L-fucose = an alpha-Neu5Ac-(2->3)-beta-D-Gal-(1->4)-[alpha-L-Fuc-(1->3)]-beta-D-GlcNAc6S derivative + GDP + H(+) [RHEA:62004]
Member. Genes: Uggt1 (COPSEC_R07093, A0A851VRE6)
  N(4)-(alpha-D-Man-(1->2)-alpha-D-Man-(1->2)-alpha-D-Man-(1->3)-[alpha-D-Man-(1->2)-alpha-D-Man-(1->3)-[alpha-D-Man-(1->2)-alpha-D-Man-(1->6)]-alpha-D-Man-(1->6)]-beta-D-Man-(1->4)-beta-D-GlcNAc-(1->4)-beta-D-GlcNAc)-L-asparaginyl-[protein] (N-glucan mannose isomer 9A1,2,3B1,2,3) + UDP-alpha-D-glucose = N(4)-(alpha-D-Glc-(1->3)-alpha-D-Man-(1->2)-alpha-D-Man-(1->2)-alpha-D-Man-(1->3)-[alpha-D-Man-(1->2)-alpha-D-Man-(1->3)-[alpha-D-Man-(1->2)-alpha-D-Man-(1->6)]-alpha-D-Man-(1->6)]-beta-D-Man-(1->4)-beta-D-GlcNAc-(1->4)-beta-D-GlcNAc)-L-asparaginyl-[protein] + UDP + H(+) [RHEA:61304]
Member: peptide-O-fucosyltransferase (EC 2.4.1.221). Genes: Pofut1 (COPSEC_R02075, A0A851VMW1)
  L-seryl-[protein] + GDP-beta-L-fucose = 3-O-(alpha-L-fucosyl)-L-seryl-[protein] + GDP + H(+) [RHEA:63644]
  L-threonyl-[protein] + GDP-beta-L-fucose = 3-O-(alpha-L-fucosyl)-L-threonyl-[protein] + GDP + H(+) [RHEA:70491]
Member: peptide-O-fucosyltransferase (EC 2.4.1.221). Genes: Fut11 (COPSEC_R13738, A0A851VAL5), Fut10 (COPSEC_R01331, A0A851VRN8)
  L-threonyl-[protein] + GDP-beta-L-fucose = 3-O-(alpha-L-fucosyl)-L-threonyl-[protein] + GDP + H(+) [RHEA:70491]
  L-seryl-[protein] + GDP-beta-L-fucose = 3-O-(alpha-L-fucosyl)-L-seryl-[protein] + GDP + H(+) [RHEA:63644]
Member: polyprenal reductase (EC 1.3.1.94); 3-oxo-5alpha-steroid 4-dehydrogenase (NADP(+)) (EC 1.3.1.22). Genes: Srd5a3 (COPSEC_R03884, A0A851V512)
  a di-trans,poly-cis-dolichal + NADP(+) = a di-trans,poly-cis-polyprenal + NADPH + H(+) [RHEA:80727]
  17beta-hydroxy-5alpha-androstan-3-one + NADP(+) = testosterone + NADPH + H(+) [RHEA:50820]
  androst-4-ene-3,17-dione + NADPH + H(+) = 5alpha-androstan-3,17-dione + NADP(+) [RHEA:50816]
  a 3-oxo-5alpha-steroid + NADP(+) = a 3-oxo-Delta(4)-steroid + NADPH + H(+) [RHEA:54384]
Other members. Genes: Galnt4 (COPSEC_R15228, A0A851UUA0), Tmtc3 (COPSEC_R03277, A0A851UUD6), Ext1 (COPSEC_R03591, A0A851UW54), Tmtc2 (COPSEC_R03272, A0A851V0H9), Galnt1 (COPSEC_R05911, A0A851V1W9), Pomt2 (COPSEC_R08446, A0A851V3S9), Magt1 (COPSEC_R13598, A0A851V4G1), Tusc3 (COPSEC_R03854, A0A851V763), Galnt15 (COPSEC_R04275, A0A851V7M7), Tmtc4 (COPSEC_R14657, A0A851VCN6), Ogt (COPSEC_R13695, A0A851VE78), Rpn1 (COPSEC_R09561, A0A851VF02), Rpn2 (COPSEC_R09859, A0A851VIY5), Alg8 (COPSEC_R02365, A0A851VJH4), Dpm2 (COPSEC_R04426, A0A851VJQ2), Galnt9 (COPSEC_R01463, A0A851VK47), Ddost_0 (COPSEC_R04620, A0A851VL41), Alg9 (COPSEC_R07745, A0A851VLT7), Galnt17 (COPSEC_R10137, A0A851VNA1), Galnt13 (COPSEC_R10512, A0A851VQR7), Ddost_1 (COPSEC_R15614, A0A851VRF5), Ostc (COPSEC_R09248, A0A851VRP7), Dpm3 (COPSEC_R15434, A0A851VT33), B4galt3_0 (COPSEC_R06844, A0A851VUF7), Dad1 (COPSEC_R05277, A0A851W0T4), Galnt6 (COPSEC_R06568, A0A851W381)
